Metabolism of xenobiotics by cytochrome P450 - Scyliorhinus torazame (cloudy catshark)
KEGG pathway stoz00980
Organism: Scyliorhinus torazame (cloudy catshark) (Eukaryotes > Animals > other Vertebrates > Cartilaginous fishes)
Projected from a reference pathway through KEGG orthologs, so not all of it need apply to this organism.
Only part of this genome's gene assignments is listed here.
Class: Metabolism > Xenobiotics biodegradation and metabolism

Reactions
Chloral hydrate => Trichloroethanol. Chloral hydrate + NADH + H+ <=> Trichloroethanol + NAD+ + H2O (R07105, EC 1.1.1.1). Catalysed by S-(hydroxymethyl)glutathione dehydrogenase / alcohol dehydrogenase: 140408293.
